L-methionine biosynthesis via salvage pathway in Chanos chanos

Class: Amino-acid biosynthesis. Proteins placed by automatic annotation (unreviewed entries).

Sub-pathway: S-methyl-5-thio-alpha-D-ribose 1-phosphate from S-methyl-5'-thioadenosine (phosphorylase route)
Step 1 of 1: S-methyl-5'-thioadenosine phosphorylase (EC 2.4.2.28). Genes: mtap (A0A6J2WEK4)
  S-methyl-5'-thioadenosine + phosphate = 5-(methylsulfanyl)-alpha-D-ribose 1-phosphate + adenine [RHEA:11852]

Sub-pathway: L-methionine from S-methyl-5-thio-alpha-D-ribose 1-phosphate
Step 1 of 6: S-methyl-5-thioribose-1-phosphate isomerase (EC 5.3.1.23). Genes: mri1 (A0A6J2VXN1)
  5-(methylsulfanyl)-alpha-D-ribose 1-phosphate = 5-(methylsulfanyl)-D-ribulose 1-phosphate [RHEA:19989]
Step 2 of 6: methylthioribulose 1-phosphate dehydratase (EC 4.2.1.109). Genes: apip (A0A6J2UP14)
  5-(methylsulfanyl)-D-ribulose 1-phosphate = 5-methylsulfanyl-2,3-dioxopentyl phosphate + H2O [RHEA:15549]
Step 3 of 6: acireductone synthase (EC 3.1.3.77). Genes: enoph1 (A0A6J2V018)
  5-methylsulfanyl-2,3-dioxopentyl phosphate + H2O = 1,2-dihydroxy-5-(methylsulfanyl)pent-1-en-3-one + phosphate [RHEA:21700]
Step 5 of 6: acireductone dioxygenase (Ni(2+)-requiring) (EC 1.13.11.53); acireductone dioxygenase (Fe(2+)-requiring) (EC 1.13.11.54). Genes: adi1 (A0A6J2V9K3)
  1,2-dihydroxy-5-(methylsulfanyl)pent-1-en-3-one + O2 = 3-(methylsulfanyl)propanoate + CO + formate + 2 H(+) [RHEA:14161]
  1,2-dihydroxy-5-(methylsulfanyl)pent-1-en-3-one + O2 = 4-methylsulfanyl-2-oxobutanoate + formate + 2 H(+) [RHEA:24504]
